Organism: Tepidibacter formicigenes DSM 15518. Proteins placed by automatic annotation (unreviewed entries).

Sub-pathway: sn-glycerol 3-phosphate from glycerol
Step 1 of 1: glycerol kinase (EC 2.7.1.30). Genes: glpK (SAMN02744037_01628, A0A1M6PRG4)
  glycerol + ATP = sn-glycerol 3-phosphate + ADP + H(+) [RHEA:21644]

Pathway: glycerol degradation via glycerol kinase pathway (polyol metabolism) in Tepidibacter formicigenes DSM 15518.
